A KEGG organism pathway
Organism: Pecten maximus (king scallop) (Eukaryotes > Animals > other Protostomes > Mollusks)
Projected from a reference pathway through KEGG orthologs, so not all of it need apply to this organism.

Interactions and regulation (reference wiring, genes placed by orthology)
  Key: -> activation, -| inhibition, => induced expression, =| repressed expression, --- binding, -+- dissociation, ..> indirect effect, -/- lost interaction, ... state change.
  117334073 [NCBP1] --- 117320848 [NCBP2]/117342350 [NCBP2]; 117335004 [UPF1]
  117337436 [NUDT21] --- 117336463 [CPSF6_7]
  117343689 [CLP1] --- 117329764 [PCF11]
  the complex of 117329182 [FIP1L1] + 117335579 [CPSF3] + 117324054 [CPSF2] + 117337528 [CPSF1] + 117336662 [CPSF4] --- the complex of 117345403 [PFS2] + 117331844 [WDR82] + 117323385 [PPP1C]/117324794 [PPP1C]/117333655 [PPP1C] + 117345108 [SSU72]
  117322876 [SYMPK] --- the complex of 117344433 [CSTF1] + 117328154 [CSTF2] + 117326964 [CSTF3]
  117333190 [MSI]/117334265 [MSI] --- 117316859 [PABPC]
  117339104 [ETF1] --- the complex of 117335004 [UPF1] + 117331669 [UPF2] + 117342748 [UPF3]
  the complex of 117335004 [UPF1] + 117331669 [UPF2] + 117342748 [UPF3] --- 117331925 [ERF3]
  117331925 [ERF3] --- 117316859 [PABPC]
  117338294 [SMG1] --- 117338604 [PPP2C] group (117338604 [PPP2C], 117340190 [PPP2R1], 117339830 [PPP2R2], 117324432 [PPP2R3], 117342673 [PPP2R3], 117323239 [PPP2R5], 117323702 [PPP2R5]); 117341990 [SMG7]
  117338294 [SMG1] -> 117335004 [UPF1] (phosphorylation, binding/association)
  117341990 [SMG7] --- 117334313 [SMG5]; 117335004 [UPF1]
  117334313 [SMG5] --- 117335004 [UPF1]
  117338604 [PPP2C] group --- 117334313 [SMG5]; 117332883 [SMG6]
  117332883 [SMG6] --- 117335004 [UPF1]
  117326278 [HBS1] --- 117332850 [PELO]

Genes
  117337790: mRNA cap guanine-N7 methyltransferase-like [K00565; EC 2.1.1.56]
  117339104: eukaryotic peptide chain release factor subunit 1 [K03265]
  117331925: eukaryotic peptide chain release factor GTP-binding subunit ERF3A-like [K03267]
  117340190: serine/threonine-protein phosphatase 2A 65 kDa regulatory subunit A alpha isoform-like isoform X1 [K03456]
  117339830: serine/threonine-protein phosphatase 2A 55 kDa regulatory subunit B alpha isoform-like [K04354]
  117338604: LOW QUALITY PROTEIN: serine/threonine-protein phosphatase 2A catalytic subunit beta isoform-like [K04382; EC 3.1.3.16]
  117322876: LOW QUALITY PROTEIN: symplekin-like [K06100]
  117323385: serine\/threonine-protein phosphatase PP1-beta catalytic subunit [K06269; EC 3.1.3.16]
  117324794: serine\/threonine-protein phosphatase PP1-like [K06269; EC 3.1.3.16]
  117333655: serine\/threonine-protein phosphatase alpha-2 isoform [K06269; EC 3.1.3.16]
  117332850: protein pelota homolog [K06965]
  117338294: serine\/threonine-protein kinase SMG1-like [K08873; EC 2.7.11.1]
  117332883: LOW QUALITY PROTEIN: telomerase-binding protein EST1A-like [K11124; EC 3.1.-.-]
  117334313: LOW QUALITY PROTEIN: protein SMG5-like [K11125]
  117324432: serine/threonine-protein phosphatase 2A regulatory subunit B'' subunit gamma-like [K11583]
  117342673: serine/threonine-protein phosphatase 2A regulatory subunit B'' subunit beta-like isoform X1 [K11583]
  117323239: serine/threonine-protein phosphatase 2A 56 kDa regulatory subunit epsilon isoform-like [K11584]
  117323702: serine/threonine-protein phosphatase 2A 56 kDa regulatory subunit gamma isoform-like isoform X1 [K11584]
  117320675: spliceosome RNA helicase DDX39B-like [K12812; EC 5.6.2.7]
  117321612: spliceosome RNA helicase DDX39B [K12812; EC 5.6.2.7]
  117337055: apoptotic chromatin condensation inducer in the nucleus-like [K12875]
  117334531: RNA-binding protein 8A-like [K12876]
  117325194: protein mago nashi homolog 2 isoform X1 [K12877]
  117330974: THO complex subunit 4-like [K12881]
  117334073: nuclear cap-binding protein subunit 1-like [K12882]
  117320848: nuclear cap-binding protein subunit 2-like [K12883]
  117342350: nuclear cap-binding protein subunit 2-like [K12883]
  117339144: eukaryotic initiation factor 4A-III [K13025; EC 5.6.2.7]
  117323661: pinin-like [K13114]
  117316859: polyadenylate-binding protein 4-like isoform X1 [K13126]
  117327280: serine\/arginine repetitive matrix protein 1-like isoform X1 [K13171]
  117316469: mRNA-capping enzyme-like isoform X1 [K13917; EC 2.7.7.50, 3.6.1.74]
  117322921: nuclear RNA export factor 1-like [K14284]
  117321347: partner of Y14 and mago-like [K14294]
  117343410: partner of Y14 and mago-like [K14294]
  117343438: partner of Y14 and mago-like [K14294]
  117317255: protein CASC3-like [K14323]
  117326906: histone deacetylase complex subunit SAP18-like [K14324]
  117335602: RNA-binding protein with serine-rich domain 1-B-like [K14325]
  117335004: regulator of nonsense transcripts 1-like [K14326; EC 5.6.2.5, 5.6.2.3]
  117331669: regulator of nonsense transcripts 2-like [K14327]
  117342748: regulator of nonsense transcripts 3A-like isoform X1 [K14328]
  117323163: poly(A) polymerase beta-like [K14376; EC 2.7.7.19]
  117337788: polyadenylate-binding protein 2-B-like [K14396]
  117337436: cleavage and polyadenylation specificity factor subunit 5-like [K14397]
  117336463: cleavage and polyadenylation specificity factor subunit 6-like isoform X1 [K14398]
  117343689: polyribonucleotide 5'-hydroxyl-kinase Clp1-like [K14399; EC 2.7.1.78]
  117329764: pre-mRNA cleavage complex 2 protein Pcf11-like [K14400]
  117337528: cleavage and polyadenylation specificity factor subunit 1-like isoform X1 [K14401]
  117324054: cleavage and polyadenylation specificity factor subunit 2-like [K14402]
  117335579: cleavage and polyadenylation specificity factor subunit 3-like [K14403; EC 3.1.27.-]
  117336662: cleavage and polyadenylation specificity factor subunit 4-like [K14404]
  117329182: pre-mRNA 3'-end-processing factor FIP1-like isoform X1 [K14405]
  117344433: LOW QUALITY PROTEIN: cleavage stimulation factor subunit 1-like [K14406]
  117328154: cleavage stimulation factor subunit 2-like [K14407]
  117326964: cleavage stimulation factor subunit 3-like [K14408]
  117341990: uncharacterized protein LOC117341990 [K14409]
  117333190: RNA-binding protein Musashi homolog 2-like isoform X1 [K14411]
  117334265: DAZ-associated protein 1-like isoform X1 [K14411]
  117326278: HBS1-like protein [K14416]
  117331844: WD repeat-containing protein 82-like [K14962]
  117345403: pre-mRNA 3' end processing protein WDR33-like [K15542]
  117345108: RNA polymerase II subunit A C-terminal domain phosphatase SSU72-like [K15544; EC 3.1.3.16]
  117344841: ATP-dependent RNA helicase DDX19A-like isoform X1 [K18655; EC 5.6.2.7]
  117333617: nucleoporin GLE1-like isoform X1 [K18723]
  117337369: TAR DNA-binding protein 43-like [K23600]
  117338406: TAR DNA-binding protein 43-like isoform X1 [K23600]
  117344623: TAR DNA-binding protein 43-like [K23600]

The pathway described above: mRNA surveillance pathway - Pecten maximus (king scallop)
KEGG pathway pmax03015
Class: Genetic Information Processing > Translation

The mRNA surveillance pathway is a quality control mechanism that detects and degrades abnormal mRNAs. These pathways include nonsense-mediated mRNA decay (NMD), nonstop mRNA decay (NSD), and no-go decay (NGD). NMD is a mechanism that eliminates mRNAs containing premature translation-termination codons (PTCs). In vertebrates, PTCs trigger efficient NMD when located upstream of an exon junction complex (EJC). Upf3, together with Upf1 and Upf2, may signal the presence of the PTC to the 5'end of the transcript, resulting in decapping and rapid exonucleolytic digestion of the mRNA. In the NSD pathway, which targets mRNAs lacking termination codons, the ribosome is believed to translate through the 3' untranslated region and stall at the end of the poly(A) tail. NSD involves an eRF3-like protein, Ski7p, which is hypothesized to bind the empty A site of the ribosome and recruit the exosome to degrade the mRNA from the 3' end. NGD targets mRNAs with stalls in translation elongation for endonucleolytic cleavage in a process involving the Dom34 and Hbs1 proteins.
